Organism: Mus musculus (translated from human by orthology)
Evidence: text mining, prediction, high-throughput screens or automatic expansion of pathway diagrams; not curated as such by hand

Text-mined or predicted regulation:
1. Transcription factors without a cited paper, each regulates transcription of [this gene product]: Cebpa, Ctcf, E2f4, Ets1, Foxa1, Gata2, Spi1 [PAZAR, DoRothEA confidence D]; Stat1 [ARACNe-GTEx, PAZAR, DoRothEA confidence D]

Target: Pigk
Identifier: Q8BL63